Riboflavin metabolism in unclassified Muribaculaceae (metagenomic species pangenome msp_1692)
Subsystem of Gut microbiome atlas model msp_1692, a genome-scale metabolic model of unclassified Muribaculaceae (metagenomic species pangenome msp_1692). It holds 10 reactions.
The model file names no subsystems; reactions are grouped by the subsystem or pathway that their identifiers have in BiGG, VMH, KEGG or MetaCyc, so a group may be only a fragment of its pathway.

1. GTP 7,8-8,9-dihydrolase (pyrophosphate-forming), EC 3.5.4.25
   3 H2O + GTP => PPi + Formate + H+ + 2,5-Diamino-6-(5'-phosphoribosylamino)-4-pyrimidineone  (cytosol)

2. 2,5-Diamino-6-hydroxy-4-(5-phosphoribosylamino)-pyrimidine, EC 3.5.4.26
   H2O + H+ + 2,5-Diamino-6-(5'-phosphoribosylamino)-4-pyrimidineone => NH3 + 5-Amino-6--5-phosphoribosylaminouracil  (cytosol)

3. 5-amino-6-(5-phosphoribitylamino)uracil:NADP+ 1'-oxidoreductase, EC 1.1.1.193
   NADPH + H+ + 5-Amino-6--5-phosphoribosylaminouracil => NADP + 5-Amino-6--5-phosphoribitylaminouracil  (cytosol)

4. pyrimidine phosphatase, EC 3.1.3.-
   H2O + 5-Amino-6--5-phosphoribitylaminouracil => Phosphate + H+ + 4--1-D-Ribitylamino-5-aminouracil  (cytosol)

5. 6,7-Dimethyl-8-(1-D-ribityl)lumazine:6,7-dimethyl-8-(1-D-ribityl), EC 2.5.1.9
   4--1-D-Ribitylamino-5-aminouracil + 3-4-dihydroxy-2-butanone4-phosphate <=> 2 H2O + Phosphate + H+ + 6-7-Dimethyl-8--1-D-ribityllumazine  (cytosol)

6. 6,7-Dimethyl-8-(1-D-ribityl)lumazine:6,7-dimethyl-8-(1-D-ribityl), EC 2.5.1.9
   2 6-7-Dimethyl-8--1-D-ribityllumazine => Riboflavin + 4--1-D-Ribitylamino-5-aminouracil  (cytosol)

7. ATP:riboflavin 5'-phosphotransferase, EC 2.7.1.26
   ATP + Riboflavin => ADP + FMN  (cytosol)

8. ATP:FMN adenylyltransferase, EC 2.7.7.2
   ATP + FMN => PPi + FAD  (cytosol)

9. Riboflavin-5-phosphate phosphohydrolase (acid optimum), EC 3.1.3.2
   H2O + FMN => Phosphate + H+ + Riboflavin  (cytosol)

10. 3,4-Dihydroxy-2-butanone 4-phosphate synthase, EC 4.1.99.12
   D-Ribulose5-phosphate => Formate + H+ + 3-4-dihydroxy-2-butanone4-phosphate  (cytosol)